MapMan bin: Multi-process regulation > phosphatidylinositol and inositol phosphate system > degradation > phosphatidylinositol 3-phosphate phosphatase (MTM)
Species: Daucus carota
Database: MapMan bin assignment (PLAZA 5.0)
Identifier: 27.5.2.6
Parent bin: Multi-process regulation > phosphatidylinositol and inositol phosphate system > degradation

Genes assigned to this bin (1):
- DCAR_019044
